EMBL GEMs Kordiimonas lipolytica M41: Central Metabolism
Organism: Kordiimonas lipolytica M41
4 reactions and 7 genes.
The model file names no subsystems; reactions are grouped by the subsystem or pathway that their identifiers have in BiGG, VMH, KEGG or MetaCyc, so a group may be only a fragment of its pathway.

1. Glycerol-3-phosphate dehydrogenase (FAD) (G3PD), EC 1.1.99.5
   Flavin adenine dinucleotide oxidized + Glycerol 3-phosphate => Dihydroxyacetone phosphate + Flavin adenine dinucleotide reduced  (cytosol)
   Genes: WP_068146721.1

2. Inositol 2-dehydrogenase (INS2D), EC 1.1.1.18
   Myo-Inositol + Nicotinamide adenine dinucleotide => H+ + Nicotinamide adenine dinucleotide - reduced + 2-Inosose  (cytosol)
   Genes: WP_068148427.1 or WP_068151253.1

3. 3-oxoacid CoA-transferase (Succinyl-CoA: acetoacetate) (OCOAT1), EC 2.8.3.5
   Acetoacetate + Succinyl-CoA => Acetoacetyl-CoA + Succinate  (cytosol)
   Genes: WP_068152465.1 or WP_068152467.1 or (WP_068152407.1 and WP_068152465.1) or (WP_068152465.1 and WP_068152467.1)

4. Pyruvate,phosphate dikinase. (PPDK), EC 2.7.9.1
   ATP + Phosphate + Pyruvate => AMP + H+ + Phosphoenolpyruvate + Diphosphate  (cytosol)
   Genes: WP_068152094.1

Genes: WP_068146721.1, WP_068148427.1, WP_068151253.1, WP_068152465.1, WP_068152467.1, WP_068152407.1, WP_068152094.1